EMBL GEMs Sphaerochaeta coccoides DSM 17374: Glycine, serine, alanine, and threonine metabolism
Organism: Sphaerochaeta coccoides DSM 17374
3 reactions and 3 genes.
The model file names no subsystems; reactions are grouped by the subsystem or pathway that their identifiers have in BiGG, VMH, KEGG or MetaCyc, so a group may be only a fragment of its pathway.

1. Glycine C acetyltransferase  irreversible (GLYATi), EC 2.3.1.37
   L-2-Amino-3-oxobutanoate + CoA → Acetyl-CoA + Glycine  (cytosol)
   Genes: WP_013739680.1

2. L-allo-Threonine Aldolase (THRA2i), EC 4.1.2.5
   L-Allo-threonine → Acetaldehyde + Glycine  (cytosol)
   Genes: WP_013739698.1 or WP_013740031.1

3. Threonine aldolase (THRAi), EC 4.1.2.5
   L-Threonine → Acetaldehyde + Glycine  (cytosol)
   Genes: WP_013739698.1 or WP_013740031.1